Protein export - Prevotella dentalis
KEGG pathway pdt03060
Organism: Prevotella dentalis (Prokaryotes > Bacteria > Bacteroidota > Prevotella)
The steps and any description are KEGG's general ones. This genome's genes are matched to them by orthology.
Class: Genetic Information Processing > Folding, sorting and degradation

Genes
* Prede_0257: preprotein translocase, SecY subunit [K03076]
* Prede_0208: preprotein translocase, SecE subunit [K03073]
* Prede_0879: protein translocase, SecG subunit [K03075]
* Prede_1305: protein-export membrane protein, SecD/SecF family [K12257]
* Prede_1600: preprotein translocase, YajC subunit [K03210]
* Prede_0501: membrane protein insertase, YidC/Oxa1 family, N-terminal domain protein [K03217]
* Prede_1970: preprotein translocase subunit SecA (ATPase, RNA helicase) [K03070; EC 7.4.2.8]
* Prede_0821: signal recognition particle protein [K03106; EC 3.6.5.4]
* Prede_2072: Bacterial signal recognition particle RNA [K01983]
* Prede_0613: signal recognition particle-docking protein FtsY [K03110]
* Prede_2638: twin arginine-targeting protein translocase, TatA/E family [K03116]
* Prede_2637: twin arginine targeting protein translocase subunit TatC [K03118]
* Prede_1498: hypothetical protein [K03100; EC 3.4.21.89]
* Prede_1499: hypothetical protein [K03100; EC 3.4.21.89]
* Prede_2017: lipoprotein signal peptidase [K03101; EC 3.4.23.36]
* Prede_1785: hypothetical protein [K13280; EC 3.4.21.89]
